Organism: Lottiidibacillus patelloidae. Proteins placed by automatic annotation (unreviewed entries).

Sub-pathway: L-cysteine from L-serine
Step 1 of 2: serine O-acetyltransferase (EC 2.3.1.30). Genes: cysE (CIB95_14545, A0A263BQM8)
  L-serine + acetyl-CoA = O-acetyl-L-serine + CoA [RHEA:24560]
Step 2 of 2: cysteine synthase (EC 2.5.1.47). Genes: cysK (CIB95_13410, A0A263BQX2)
  O-acetyl-L-serine + hydrogen sulfide = L-cysteine + acetate [RHEA:14829]

Pathway: L-cysteine biosynthesis (amino-acid biosynthesis) in Lottiidibacillus patelloidae.
